Organism: Citrus clementina
Source: MapMan bin assignment (PLAZA 5.0)

Genes assigned to this bin (1):
- LOC18045603 (mini-chromosome maintenance complex-binding protein)

MapMan bin: Cell cycle organisation > DNA replication > preinitiation > MCM replicative DNA helicase complex > associated component ETG1
Identifier: 13.2.1.2.7
Parent bin: Cell cycle organisation > DNA replication > preinitiation > MCM replicative DNA helicase complex
